Cell cycle organisation > mitosis and meiosis > metaphase to anaphase transition > Anaphase-Promoting Complex/Cyclosome (APC/C)-dependent ubiquitination > APC/C E3 ubiquitin protein ligase complex > catalytic core subcomplex > component APC10
Selaginella moellendorffii, MapMan bin assignment (PLAZA 5.0)

Identifier: 13.3.3.1.1.3.2
Parent bin: Cell cycle organisation > mitosis and meiosis > metaphase to anaphase transition > Anaphase-Promoting Complex/Cyclosome (APC/C)-dependent ubiquitination > APC/C E3 ubiquitin protein ligase complex > catalytic core subcomplex

Genes assigned to this bin (1):
- SMO137G0236
